L-kynurenine degradation in Vombatus ursinus

Class: Amino-acid degradation. Proteins placed by automatic annotation (unreviewed entries).

Sub-pathway: L-alanine and anthranilate from L-kynurenine
Step 1 of 1: kynureninase (EC 3.7.1.3). Genes: KYNU (A0A4X2K643)
  L-kynurenine + H2O = anthranilate + L-alanine + H(+) [RHEA:16813]
  3-hydroxy-L-kynurenine + H2O = 3-hydroxyanthranilate + L-alanine + H(+) [RHEA:25143]
